MapMan bin: Redox homeostasis > controlled reactive oxygen generation > NADPH-oxidase (Rboh)
Species: Cenchrus purpureus
Database: MapMan bin assignment (PLAZA 5.0)
Identifier: 10.1.1
Parent bin: Redox homeostasis > controlled reactive oxygen generation

Genes assigned to this bin (23):
GWHGAORA001247, GWHGAORA001736, GWHGAORA001738, GWHGAORA001948, GWHGAORA001953, GWHGAORA003662, GWHGAORA008026, GWHGAORA008036, GWHGAORA013615, GWHGAORA031041, GWHGAORA031056, GWHGAORA031702, GWHGAORA032761, GWHGAORA035161, GWHGAORA035699, GWHGAORA036579, GWHGAORA038604, GWHGAORA038621, GWHGAORA043501, GWHGAORA043536, GWHGAORA044708, GWHGAORA045363, GWHGAORA047725
